A KEGG organism pathway
Organism: Trichothermofontia sichuanensis (Prokaryotes > Bacteria > Cyanobacteriota > Trichothermofontia)
The steps and any description are KEGG's general ones. This genome's genes are matched to them by orthology.

Reaction sequence 1 (genes listed for only part of it):
1) Geranylgeranyl diphosphate => Prephytoene diphosphate. 2 Geranylgeranyl diphosphate <=> Diphosphate + Prephytoene diphosphate (R02065, EC 2.5.1.32). Catalysed by 15-cis-phytoene synthase: OOK60_08635.
2) Prephytoene diphosphate => 15-cis-Phytoene. Prephytoene diphosphate <=> Diphosphate + 15-cis-Phytoene (R04218, EC 2.5.1.32). Catalysed by 15-cis-phytoene synthase: OOK60_08635.
3) 15-cis-Phytoene => 15,9'-dicis-Phytofluene. 15-cis-Phytoene + Plastoquinone <=> 15,9'-dicis-Phytofluene + Plastoquinol (R09653, EC 1.3.5.5). Catalysed by 15-cis-phytoene desaturase: pds (OOK60_08630).
4) 15,9'-dicis-Phytofluene => 9,15,9'-tricis-zeta-Carotene. 15,9'-dicis-Phytofluene + Plastoquinone <=> 9,15,9'-tricis-zeta-Carotene + Plastoquinol (R09654, EC 1.3.5.5). Catalysed by 15-cis-phytoene desaturase: pds.
5) 9,15,9'-tricis-zeta-Carotene <=> 9,9'-dicis-zeta-Carotene (R09655, EC 5.2.1.12). Catalysed by zeta-carotene isomerase: OOK60_11435.
6) 9,9'-dicis-zeta-Carotene => 7,9,9'-tricis-Neurosporene. 9,9'-dicis-zeta-Carotene + Quinone <=> 7,9,9'-tricis-Neurosporene + Hydroquinone (R09656, EC 1.3.5.6). Catalysed by zeta-carotene desaturase: zds (OOK60_17185).
7) 7,9,9'-tricis-Neurosporene => 7,9,7',9'-tetracis-Lycopene. 7,9,9'-tricis-Neurosporene + Quinone <=> 7,9,7',9'-tetracis-Lycopene + Hydroquinone (R09658, EC 1.3.5.6). Catalysed by zeta-carotene desaturase: zds.
8) 7,9,7',9'-tetracis-Lycopene <=> Lycopene (R07512, EC 5.2.1.13). Catalysed by prolycopene isomerase: crtH (OOK60_02770).
9) From the product of step 2: 15-cis-Phytoene => all-trans-Phytofluene. Reaction R09692. No gene is listed for this step.
10) all-trans-Phytofluene => all-trans-zeta-Carotene. all-trans-Phytofluene + Acceptor <=> all-trans-zeta-Carotene + Reduced acceptor (R04787, EC 1.3.5.5). Catalysed by 15-cis-phytoene desaturase: pds.
11) all-trans-zeta-Carotene => all-trans-Neurosporene. all-trans-zeta-Carotene + Reduced acceptor + Oxygen <=> all-trans-Neurosporene + 2 H2O + Acceptor (R04798, EC 1.3.5.6). Catalysed by zeta-carotene desaturase: zds.
12) all-trans-Neurosporene => Lycopene. all-trans-Neurosporene + Reduced acceptor + Oxygen <=> Lycopene + Acceptor + 2 H2O (R04800, EC 1.3.5.6). Catalysed by zeta-carotene desaturase: zds.

Reaction sequence 2:
1) Lycopene <=> gamma-Carotene (R05341, EC 5.5.1.19). Catalysed by lycopene cyclase CruA: OOK60_16945; lycopene cyclase CruP: OOK60_10265.
2) gamma-Carotene <=> beta-Carotene (R03824, EC 5.5.1.19). Catalysed by lycopene cyclase CruA: OOK60_16945; lycopene cyclase CruP: OOK60_10265.
3) beta-Carotene => beta-Cryptoxanthin. beta-Carotene + 2 Reduced ferredoxin + H+ + Oxygen <=> beta-Cryptoxanthin + 2 Oxidized ferredoxin + H2O (R07558, EC 1.14.13.-). Catalysed by beta-carotene hydroxylase: OOK60_07020.
4) beta-Cryptoxanthin => Zeaxanthin. beta-Cryptoxanthin + 2 Reduced ferredoxin + H+ + Oxygen <=> Zeaxanthin + 2 Oxidized ferredoxin + H2O (R07559, EC 1.14.13.-). Catalysed by beta-carotene hydroxylase: OOK60_07020.

Further reactions:
- Prephytoene diphosphate => 15-cis-Phytoene. Prephytoene diphosphate <=> all-trans-Phytoene + Diphosphate (R07270, EC 2.5.1.32). Catalysed by 15-cis-phytoene synthase: OOK60_08635.
- 15-cis-Phytoene => all-trans-Phytofluene. all-trans-Phytoene + Acceptor <=> all-trans-Phytofluene + Reduced acceptor (R04786, EC 1.3.5.5). Catalysed by 15-cis-phytoene desaturase: pds.
- gamma-Carotene => Chlorobactene. gamma-Carotene + 2 Acceptor <=> Chlorobactene + 2 Reduced acceptor (R07541, EC 1.3.99.39). Catalysed by carotenoid phi-ring synthase / carotenoid chi-ring synthase: OOK60_03040.
- (2'S)-Deoxymyxol 2'-alpha-L-fucoside <=> (3R,2'S)-Myxol 2'-alpha-L-fucoside (R07556, EC 1.14.13.-). Catalysed by beta-carotene hydroxylase: OOK60_07020.
- (2'S)-Deoxymyxol 2'-(2,4-di-O-methyl-alpha-L-fucoside) <=> (3R,2'S)-Myxol 2'-(2,4-di-O-methyl-alpha-L-fucoside) (R07554, EC 1.14.13.-). Catalysed by beta-carotene hydroxylase: OOK60_07020.
- beta-Carotene => beta-Isorenieratene. beta-Carotene + 2 Acceptor <=> beta-Isorenieratene + 2 Reduced acceptor (R07857, EC 1.3.99.39). Catalysed by carotenoid phi-ring synthase / carotenoid chi-ring synthase: OOK60_03040.
- beta-Isorenieratene => Isorenieratene. beta-Isorenieratene + 2 Acceptor <=> Isorenieratene + 2 Reduced acceptor (R07858, EC 1.3.99.39). Catalysed by carotenoid phi-ring synthase / carotenoid chi-ring synthase: OOK60_03040.
- Echinenone => 3'-Hydroxyechinenone. Echinenone + 2 Reduced ferredoxin + H+ + Oxygen <=> 3'-Hydroxyechinenone + 2 Oxidized ferredoxin + H2O (R07561, EC 1.14.13.-). Catalysed by beta-carotene hydroxylase: OOK60_07020.

Name of this pathway: Carotenoid biosynthesis - Trichothermofontia sichuanensis
KEGG pathway tsz00906
Class: Metabolism > Metabolism of terpenoids and polyketides

Modules complete in this genome:
- Lycopene biosynthesis, geranylgeranyl-PP => lycopene (M00097)
- Zeaxanthin biosynthesis, lycopene => beta-carotene => zeaxanthin (M01045)
